Folate metabolism in Campylobacter rectus RM3267
Subsystem of AGORA2 Campylobacter rectus RM3267, a genome-scale metabolic model of Campylobacter rectus RM3267, version 2.01. It holds 29 reactions and 18 genes.

reaction | equation | compartment | EC | gene rule | PMID
alkaline phosphatase (Dihydroneopterin) | 7,8-dihydroneopterin 3-triphosphate(4-) + 3 Water => Dihydroneopterin + 2 proton + 3 hydrogenphosphate | cytosol | 3.1.3.1 | g.2258.peg.1676 | -
dihydroneopterin aldolase | Dihydroneopterin => 2-Amino-4-hydroxy-6-hydroxymethyl-7,8-dihydropteridine + glycolaldehyde | cytosol | 4.1.2.25 | 553218.4.358_7.peg | -
dihydropteroate synthase | 2-Amino-4-hydroxy-6-hydroxymethyl-7,8-dihydropteridine + 4-Aminobenzoate => Dihydropteroate + Water | cytosol | 2.5.1.15 | g.2258.peg.581 | -
dihydrofolate synthase | ATP + Dihydropteroate + L-glutamate => ADP + 7,8-Dihydrofolate + proton + hydrogenphosphate | cytosol | 6.3.2.12 | 553218.4.2160_11_19.peg | -
dihydrofolate reductase | 7,8-Dihydrofolate + Nicotinamide adenine dinucleotide phosphate <=> Folate + Nicotinamide adenine dinucleotide phosphate - reduced | cytosol | 1.5.1.3 | g.2258.peg.581 | -
Dihydrofolate Reductase | 7,8-Dihydrofolate + proton + Nicotinamide adenine dinucleotide phosphate - reduced <=> Nicotinamide adenine dinucleotide phosphate + 5,6,7,8-Tetrahydrofolate | cytosol | 1.5.1.3 | 553218.4.1365_16.peg | -
Folylpolyglutamate Synthetase | ATP + 4 L-glutamate + 5,6,7,8-Tetrahydrofolate => pentaglutamyl folate (THF) + ADP + 3 Water + proton + hydrogenphosphate | cytosol | 6.3.2.17 | 553218.4.peg.2160 | -
TetrahydrofolateL-glutamate gamma-ligase (ADP-forming) | ATP + L-glutamate + 5,6,7,8-Tetrahydrofolate => ADP + proton + hydrogenphosphate + Tetrahydrofolyl-[Glu](2) | cytosol | 6.3.2.17 | 553218.4.2160_11_19.peg | -
Formate-Tetrahydrofolate Ligase | ATP + Formate + 5,6,7,8-Tetrahydrofolate => 10-Formyltetrahydrofolate + ADP + hydrogenphosphate | cytosol | 6.3.2.17 | g.2258.peg.2853 | -
Folylpolyglutamate Synthetase (10Fthf) | 10-Formyltetrahydrofolate + ATP + 4 L-glutamate => 10-formyltetrahydrofolate-[Glu](5) + ADP + 3 Water + proton + hydrogenphosphate | cytosol | 6.3.2.17 | g.2258.peg.1270 and g.2258.peg.1270 | -
Methenyltetrahydrofolate Cyclohydrolase | Water + 5,10-Methenyltetrahydrofolate <=> 10-Formyltetrahydrofolate + proton | cytosol | 3.5.4.9 | g.2258.peg.2853 or (g.2258.peg.748 and g.2258.peg.748) | -
Glutamate formiminotransferase (EC 2.1.2.5) @ Glutamate formyltransferase | 5-Formiminotetrahydrofolate + L-glutamate <=> N-Formimidoyl-L-glutamate + proton + 5,6,7,8-Tetrahydrofolate | cytosol | 2.1.2.5 | g.2258.peg.2517 | -
Glycine Cleavage System | Glycine + Nicotinamide adenine dinucleotide + 5,6,7,8-Tetrahydrofolate => Carbon dioxide + 5,10-Methylenetetrahydrofolate + Nicotinamide adenine dinucleotide - reduced + Ammonium | cytosol | 2.1.2.10 | g.2258.peg.39 | -
methylenetetrahydrofolate reductase NADPH2 | 5-Methyltetrahydrofolate + Nicotinamide adenine dinucleotide phosphate <=> 2 proton + 5,10-Methylenetetrahydrofolate + Nicotinamide adenine dinucleotide phosphate - reduced | cytosol | 1.5.1.20 | - | -
Methylenetetrahydrofolate Dehydrogenase (NADP) | 5,10-Methylenetetrahydrofolate + Nicotinamide adenine dinucleotide phosphate <=> 5,10-Methenyltetrahydrofolate + Nicotinamide adenine dinucleotide phosphate - reduced | cytosol | 1.5.1.5 | g.2258.peg.748 and g.2258.peg.748 | -
aminomethyltransferase | 5-formyltetrahydrofolate(2-) + proton <=> Water + 5,10-Methenyltetrahydrofolate | cytosol | - | g.2258.peg.39 | -
2-amino-4-hydroxy-6-hydroxymethyldihydropteridine diphosphokinase | 2-Amino-4-hydroxy-6-hydroxymethyl-7,8-dihydropteridine + ATP => 2-Amino-4-hydroxy-6-hydroxymethyl-7,8-dihydropteridine diphosphate + AMP + proton | cytosol | 2.7.6.3 | 553218.4.2846.peg | -
dihydropteroate synthase | 2-Amino-4-hydroxy-6-hydroxymethyl-7,8-dihydropteridine diphosphate + 4-Aminobenzoate => Dihydropteroate + Diphosphate | cytosol | 2.5.1.15 | 553218.4.1365_16.peg | -
dihydroneopterin aldolase | Dihydroneopterin => 6-hydroxymethyl dihydropterin + glycolaldehyde | cytosol | 4.1.2.25 | 553218.4.peg.358 | -
6-hydroxymethyl-dihydropterin pyrophosphokinase | 6-hydroxymethyl dihydropterin + ATP => 6-hydroxymethyl-dihydropterin pyrophosphate + AMP + proton | cytosol | 2.7.6.3 | 553218.4.peg.2846 | -
dihydropteroate synthase | 4-Aminobenzoate + 6-hydroxymethyl-dihydropterin pyrophosphate => Dihydropteroate + Diphosphate | cytosol | 2.5.1.15 | 553218.4.peg.1365 | -
Meso-diaminopimelate D-dehydrogenase | meso-2,6-Diaminoheptanedioate + Water + Nicotinamide adenine dinucleotide phosphate <=> proton + L-2-Amino-6-oxopimelate + Nicotinamide adenine dinucleotide phosphate - reduced + Ammonium | cytosol | 1.4.1.16 | 553218.4.401.peg | -
Dihydroneopterin triphosphate pyrophosphatase | 7,8-dihydroneopterin 3-triphosphate(4-) + Water => Dihydroneopterin monophosphate + proton + Diphosphate | cytosol | 3.6.1.- | - | -
Dihydroneopterin monophosphate dephosphorylase | Dihydroneopterin monophosphate + Water => Dihydroneopterin + hydrogenphosphate | cytosol | 3.6.1.- | - | -
5-Formethyltetrahydrofolate Cyclo-Ligase | 5-formyltetrahydrofolate(2-) + ATP => ADP + 5,10-Methenyltetrahydrofolate + hydrogenphosphate | cytosol | 6.3.3.2 | g.2258.peg.2531 | -
GTP 7, 8-8, 9-Dihydrolase | GTP + Water => Formamidopyrimidine nucleoside triphosphate | cytosol | 3.5.4.16 | g.2258.peg.580 | -
Formamidopyrimidine Nucleoside Triphosphate 7, 8-8, 9-Dihydrolase | Formamidopyrimidine nucleoside triphosphate + Water => 2,5-Diaminopyrimidine nucleoside triphosphate + Formate + proton | cytosol | 3.5.4.16 | g.2258.peg.580 | -
GTP 7, 8-8, 9-Dihydrolase | 2,5-Diaminopyrimidine nucleoside triphosphate => 2,5-Diamino-6-(5-triphosphoryl-3,4-trihydroxy-2-oxopentyl)- amino-4-oxopyrimidine | cytosol | 3.5.4.16 | g.2258.peg.580 | -
2-Amino-4-Hydroxy-6- (Erythro-1, 2, 3-Trihydroxypropyl) Dihydropteridine Triphosphate 7, 8-8, 9-Dihydrolase | 7,8-dihydroneopterin 3-triphosphate(4-) + Water => 2,5-Diamino-6-(5-triphosphoryl-3,4-trihydroxy-2-oxopentyl)- amino-4-oxopyrimidine | cytosol | 3.5.4.16 | g.2258.peg.580 | -